Bacterial secretion system - Coxiella mudrowiae
KEGG pathway cey03070
Organism: Coxiella mudrowiae (Prokaryotes > Bacteria > other Gammaproteobacteria > Coxiella)
Projected from a reference pathway through KEGG orthologs, so not all of it need apply to this organism.
Class: Environmental Information Processing > Membrane transport

Genes
  CleRT_14840: Type I secretion outer membrane protein [K12340]
  secD (CleRT_09200): Protein translocase subunit SecD [K03072]
  secF (CleRT_09190): Protein-export membrane protein SecF [K03074]
  secE (CleRT_13720): Protein translocase subunit [K03073]
  secG (CleRT_03590): Protein translocase subunit [K03075]
  secY (CleRT_13390): Protein translocase subunit SecY [K03076]
  yajC (CleRT_09210): Protein translocase subunit [K03210]
  yidC (CleRT_00240): Membrane protein insertase YidC [K03217]
  secA (CleRT_14180): Protein translocase subunit SecA [K03070; EC 7.4.2.8]
  ftsY (CleRT_00120): Signal recognition particle receptor FtsY [K03110]
  secB (CleRT_03120): Protein-export protein SecB [K03071]
  ffh (CleRT_12240): Signal recognition particle protein [K03106; EC 3.6.5.4]
